# Vibrio cholerae infection - Zalophus californianus (California sea lion)
KEGG pathway zca05110
Organism: Zalophus californianus (California sea lion) (Eukaryotes > Animals > Mammals > Carnivora)
Genes are placed on KEGG's reference pathway by orthology. The organism may not use every step.
Class: Human Diseases > Infectious disease: bacterial

[Interactions and regulation (reference wiring, genes placed by orthology)]
* ATP6V1A group (ATP6V1A, ATP6V1B2, ATP6V1B1, ATP6V1C2, ATP6V1C1, ATP6V1D, ATP6V1E1, ATP6V1E2, ATP6V1F, ATP6V1G2, ATP6V1G3, ATP6V1G1, ATP6V0E2, ATP6V0E1, ATP6V0A1, ATP6V0A4, ATP6V0A2, TCIRG1, ATP6V0D2, ATP6V0D1, ATP6V1H, ATP6AP1, ATP6V0C, ATP6V0B, 113913592 [ATPeV1D], 113916257 [ATPeV1D], 113919533 [ATPeV1E], 113930837 [ATPeV1E], 113930905 [ATPeV1E], 113932845 [ATPeV1E], 113933091 [ATPeV1E], 113908129 [ATPeV1G], 113909041 [ATPeV1G], 113917900 [ATPeV1G], 113931270 [ATPeV1G], 113935299 [ATPeV1G], 113936464 [ATPeV1G], 113939804 [ATPeV1G], 113916181 [ATPeV0E], 113925871 [ATPeV0E], 113920585 [ATPeV0A], 113919873 [ATPeV0D], 113934366 [ATPeV0C]) activates H+ by phosphorylation.
* ERO1A activates PDIA4.
* GNAS/113936968 [GNAS] activates ADCY3/ADCY9.
* KCNQ1 activates Potassium cation by phosphorylation.
* KCNQ1 activates PRKACA/PRKACB, SLC12A2 and ADCY3/ADCY9 by phosphorylation via 3',5'-Cyclic AMP.
* PRKACA/PRKACB activates ADCY3/ADCY9 by phosphorylation via 3',5'-Cyclic AMP.
* PRKACA/PRKACB activates CFTR by phosphorylation.
* CFTR activates Cl- by phosphorylation.
* SLC12A2 activates Potassium cation, Sodium cation and Cl- by phosphorylation.
* SLC12A2 activates PRKACA/PRKACB and ADCY3/ADCY9 by phosphorylation via 3',5'-Cyclic AMP.
* PRKCA activates PLCG1/PLCG2 by phosphorylation via Diacylglycerol.
* PRKCA activates ACTB/ACTG1 by phosphorylation.

[Genes]
* PLCG1 (113938304): LOW QUALITY PROTEIN: 1-phosphatidylinositol 4,5-bisphosphate phosphodiesterase gamma-1 [K01116; EC 3.1.4.11]
* ATP6V1H (113932059): V-type proton ATPase subunit H isoform X1 [K02144]
* ATP6V1A (113918902): V-type proton ATPase catalytic subunit A [K02145; EC 7.1.2.2]
* ATP6V0D2 (113916079): V-type proton ATPase subunit d 2 isoform X1 [K02146]
* 113919873: V-type H+-transporting ATPase subunit d [K02146]
* ATP6V0D1 (113936652): V-type proton ATPase subunit d 1 [K02146]
* ATP6V1B2 (113924824): V-type proton ATPase subunit B, brain isoform [K02147]
* ATP6V1B1 (113937377): V-type proton ATPase subunit B, kidney isoform [K02147]
* ATP6V1C2 (113937000): V-type proton ATPase subunit C 2 isoform X1 [K02148]
* ATP6V1C1 (113937628): V-type proton ATPase subunit C 1 [K02148]
* ATP6V1D (113909122): V-type proton ATPase subunit D [K02149]
* 113913592: V-type H+-transporting ATPase subunit D [K02149]
* 113916257: V-type H+-transporting ATPase subunit D [K02149]
* 113919533: V-type H+-transporting ATPase subunit E [K02150]
* ATP6V1E1 (113921719): V-type proton ATPase subunit E 1 isoform X1 [K02150]
* 113930837: V-type H+-transporting ATPase subunit E [K02150]
* 113930905: V-type H+-transporting ATPase subunit E [K02150]
* 113932845: V-type H+-transporting ATPase subunit E [K02150]
* 113933091: V-type H+-transporting ATPase subunit E [K02150]
* ATP6V1E2 (113938047): V-type proton ATPase subunit E 2 [K02150]
* ATP6V1F (113911763): V-type proton ATPase subunit F [K02151]
* 113908129: V-type H+-transporting ATPase subunit G [K02152]
* 113909041: V-type H+-transporting ATPase subunit G [K02152]
* 113917900: V-type H+-transporting ATPase subunit G [K02152]
* ATP6V1G2 (113927761): V-type proton ATPase subunit G 2 isoform X1 [K02152]
* 113931270: V-type H+-transporting ATPase subunit G [K02152]
* ATP6V1G3 (113933593): V-type proton ATPase subunit G 3 isoform X1 [K02152]
* ATP6V1G1 (113934727): V-type proton ATPase subunit G 1 [K02152]
* 113935299: V-type H+-transporting ATPase subunit G [K02152]
* 113936464: V-type H+-transporting ATPase subunit G [K02152]
* 113939804: V-type H+-transporting ATPase subunit G [K02152]
* ATP6V0E2 (113911972): V-type proton ATPase subunit e 2 [K02153]
* 113916181: V-type H+-transporting ATPase subunit e [K02153]
* 113925871: V-type H+-transporting ATPase subunit e [K02153]
* ATP6V0E1 (113929833): V-type proton ATPase subunit e 1 isoform X1 [K02153]
* ATP6V0A1 (113907957): V-type proton ATPase 116 kDa subunit a1 isoform X1 [K02154]
* ATP6V0A4 (113911877): V-type proton ATPase 116 kDa subunit a isoform X1 [K02154]
* ATP6V0A2 (113912609): V-type proton ATPase 116 kDa subunit a2 [K02154]
* TCIRG1 (113915498): V-type proton ATPase 116 kDa subunit a3 [K02154]
* 113920585: V-type H+-transporting ATPase subunit a [K02154]
* ATP6V0C (113932932): V-type proton ATPase 16 kDa proteolipid subunit [K02155]
* 113934366: V-type H+-transporting ATPase 16kDa proteolipid subunit [K02155]
* PRKCA (113939477): protein kinase C alpha type isoform X1 [K02677; EC 2.7.11.13]
* ATP6V0B (113907908): V-type proton ATPase 21 kDa proteolipid subunit [K03661]
* ATP6AP1 (113930753): V-type proton ATPase subunit S1 [K03662]
* PRKACA (113916866): cAMP-dependent protein kinase catalytic subunit alpha isoform X1 [K04345; EC 2.7.11.11]
* PRKACB (113931821): LOW QUALITY PROTEIN: cAMP-dependent protein kinase catalytic subunit beta [K04345; EC 2.7.11.11]
* GNAS (113936966): guanine nucleotide-binding protein G(s) subunit alpha isoforms XLas isoform X1 [K04632]
* 113936968: guanine nucleotide-binding protein G(s) subunit alpha [K04632]
* KCNQ1 (113914410): potassium voltage-gated channel KQT-like subfamily member 1 [K04926]
* CFTR (113911768): cystic fibrosis transmembrane conductance regulator isoform X1 [K05031; EC 5.6.1.6]
* ACTB (113932833): actin, cytoplasmic 1 [K05692]
* ACTG1 (113939792): actin, cytoplasmic 2 [K05692]
* TJP1 (113909046): LOW QUALITY PROTEIN: tight junction protein ZO-1 [K05701]
* PLCG2 (113936075): 1-phosphatidylinositol 4,5-bisphosphate phosphodiesterase gamma-2 [K05859; EC 3.1.4.11]
* TJP2 (113934445): tight junction protein ZO-2 isoform X1 [K06098]
* SEC61G (113911876): protein transport protein Sec61 subunit gamma [K07342]
* 113914238: protein transport protein SEC61 subunit gamma and related proteins [K07342]
* 113922211: ADP-ribosylation factor 1/2 [K07937]
* ARF1 (113938915): ADP-ribosylation factor 1 [K07937]
* ARL17A (113939306): ADP-ribosylation factor-like 17-like [K07937]
* 118357325: ADP-ribosylation factor 1/2 [K07937]
* ADCY3 (113937275): adenylate cyclase type 3 isoform X1 [K08043; EC 4.6.1.1]
* ADCY9 (113932237): adenylate cyclase type 9 [K08049; EC 4.6.1.1]
* SEC61B (113934425): protein transport protein Sec61 subunit beta [K09481]
* PDIA4 (113911459): protein disulfide-isomerase A4 [K09582; EC 5.3.4.1]
* 113915966: ER lumen protein retaining receptor [K10949]
* KDELR3 (113922772): ER lumen protein retaining receptor [K10949]
* 113925322: ER lumen protein retaining receptor [K10949]
* KDELR2 (113932377): ER lumen protein retaining receptor [K10949]
* KDELR1 (113936518): ER lumen protein retaining receptor [K10949]
* ERO1A (113910509): ERO1-like protein alpha isoform X1 [K10950; EC 1.8.4.-]
* SLC12A2 (113928728): solute carrier family 12 (sodium/potassium/chloride transporter), member 2 [K10951]
* SEC61A1 (113917431): protein transport protein Sec61 subunit alpha [K10956]
* SEC61A2 (113921432): protein transport protein Sec61 subunit alpha [K10956]
